L-lysine biosynthesis via DAP pathway in Romboutsia ilealis

Class: Amino-acid biosynthesis. Proteins placed by automatic annotation (unreviewed entries).

Sub-pathway: (S)-tetrahydrodipicolinate from L-aspartate
Step 1 of 4: aspartate kinase (EC 2.7.2.4). Genes: CRIB_80 (A0A1V1HY59)
  L-aspartate + ATP = 4-phospho-L-aspartate + ADP [RHEA:23776]
Step 2 of 4: aspartate-semialdehyde dehydrogenase (EC 1.2.1.11). Genes: asd (CRIB_81, A0A1V1HY03)
  L-aspartate 4-semialdehyde + phosphate + NADP(+) = 4-phospho-L-aspartate + NADPH + H(+) [RHEA:24284]
Step 3 of 4: 4-hydroxy-tetrahydrodipicolinate synthase (EC 4.3.3.7). Genes: dapA (CRIB_82, A0A1V1HY00)
  L-aspartate 4-semialdehyde + pyruvate = (2S,4S)-4-hydroxy-2,3,4,5-tetrahydrodipicolinate + H2O + H(+) [RHEA:34171]
Step 4 of 4: 4-hydroxy-tetrahydrodipicolinate reductase (EC 1.17.1.8). Genes: dapB (CRIB_83, A0A1V1HY07)
  (S)-2,3,4,5-tetrahydrodipicolinate + NAD(+) + H2O = (2S,4S)-4-hydroxy-2,3,4,5-tetrahydrodipicolinate + NADH + H(+) [RHEA:35323]
  (S)-2,3,4,5-tetrahydrodipicolinate + NADP(+) + H2O = (2S,4S)-4-hydroxy-2,3,4,5-tetrahydrodipicolinate + NADPH + H(+) [RHEA:35331]

Sub-pathway: DL-2,6-diaminopimelate from LL-2,6-diaminopimelate
Step 1 of 1: diaminopimelate epimerase (EC 5.1.1.7). Genes: dapF (CRIB_1955, A0A1V1I2U2)
  (2S,6S)-2,6-diaminopimelate = meso-2,6-diaminopimelate [RHEA:15393]
